Organism: Dasyornis broadbenti. Proteins placed by automatic annotation (unreviewed entries).

Member: glycine hydroxymethyltransferase (EC 2.1.2.1). Genes: Shmt1 (DASBRO_R02661, A0A7K6I352)
  (6R)-5,10-methylene-5,6,7,8-tetrahydrofolate + glycine + H2O = (6S)-5,6,7,8-tetrahydrofolate + L-serine [RHEA:15481]
Member: methylenetetrahydrofolate reductase (NADPH) (EC 1.5.1.53); methylenetetrahydrofolate reductase [NAD(P)H] (EC 1.5.1.20). Genes: Mthfr (DASBRO_R14088, A0A7K6IDJ3)
  (6S)-5-methyl-5,6,7,8-tetrahydrofolate + NADP(+) = (6R)-5,10-methylene-5,6,7,8-tetrahydrofolate + NADPH + H(+) [RHEA:19817]
Member: methenyltetrahydrofolate cyclohydrolase (EC 3.5.4.9); formate--tetrahydrofolate ligase (EC 6.3.4.3). Genes: Mthfd1 (DASBRO_R07341, A0A7K6HBN6)
  (6R)-5,10-methenyltetrahydrofolate + H2O = (6R)-10-formyltetrahydrofolate + H(+) [RHEA:23700]
  (6S)-5,6,7,8-tetrahydrofolate + formate + ATP = (6R)-10-formyltetrahydrofolate + ADP + phosphate [RHEA:20221]
Other members. Genes: Mthfd1l (DASBRO_R00571, A0A7K6I942), Shmt2 (DASBRO_R04367, A0A7K6IDE7)

Pathway: tetrahydrofolate interconversion (one-carbon metabolism) in Dasyornis broadbenti.
